Arachidonic acid metabolism in Leishmania braziliensis MHOM/BR/75/M2904
Subsystem of Path2Models BMID000000141889, a genome-scale metabolic model of Leishmania braziliensis MHOM/BR/75/M2904. It holds 3 reactions and 2 genes.
The model assigns no subsystems; reactions are grouped by the KEGG pathway of their KEGG reaction, so a group may be only a fragment of its pathway. Arrows are two-way because the pipeline did not curate directions.

1. Glutathione: 15-HPETE oxidoreductase, EC 1.11.1.9
   15(S)-HPETE(1-) + 2 glutathione <-> glutathione disulfide(2-) + H2O + 15(S)-HETE(1-)  (intracellular)
   Genes: LBRM_35_3230

2. Glutathione: 5-HPETE oxidoreductase, EC 1.11.1.9
   2 glutathione + 5(S)-HPTE <-> glutathione disulfide(2-) + H2O + 5-hydroxy-6E,8Z,11Z,14Z-icosatetraenoate  (intracellular)
   Genes: LBRM_35_3230

3. (5Z,13E)-(15S)-9alpha,11alpha-epidioxy-15-hydroxyprosta-5,13- dienoate E-isomerase, EC 5.3.99.3
   prostaglandin H2(1-) <-> prostaglandin E2  (intracellular)
   Genes: LBRM_14_1670

Genes: LBRM_35_3230, LBRM_14_1670